A KEGG organism pathway
Organism: Salegentibacter mishustinae (Prokaryotes > Bacteria > Bacteroidota > Salegentibacter)
Derived from the reference map by orthology, which does not show that the pathway is active here.

## Reaction sequence 1
(1) Pyruvate => (S)-2-Acetolactate. (S)-2-Acetolactate + CO2 <=> 2 Pyruvate (R00226, EC 2.2.1.6). Catalysed by acetolactate synthase I/II/III large subunit: ilvB (LDL76_16475); acetolactate synthase I/III small subunit: ilvN (LDL76_16470).
(2) (S)-2-Acetolactate <=> 3-Hydroxy-3-methyl-2-oxobutanoic acid (R05071, EC 1.1.1.86). Catalysed by ketol-acid reductoisomerase: ilvC (LDL76_16465).
(3) 3-Hydroxy-3-methyl-2-oxobutanoic acid <=> (R)-2,3-Dihydroxy-3-methylbutanoate. (R)-2,3-Dihydroxy-3-methylbutanoate + NADP+ <=> 3-Hydroxy-3-methyl-2-oxobutanoic acid + NADPH + H+ (R04440, EC 1.1.1.86). Catalysed by ketol-acid reductoisomerase: ilvC.
Alternative to steps 2-3: (S)-2-Acetolactate => (R)-2,3-Dihydroxy-3-methylbutanoate. (R)-2,3-Dihydroxy-3-methylbutanoate + NADP+ <=> (S)-2-Acetolactate + NADPH + H+ (R04439, EC 1.1.1.86). Catalysed by ketol-acid reductoisomerase: ilvC.
(4) (R)-2,3-Dihydroxy-3-methylbutanoate => 3-Methyl-2-oxobutanoic acid. (R)-2,3-Dihydroxy-3-methylbutanoate <=> 3-Methyl-2-oxobutanoic acid + H2O (R04441, EC 4.2.1.9). Catalysed by dihydroxy-acid dehydratase: ilvD (LDL76_16480).
(5) 3-Methyl-2-oxobutanoic acid => L-Valine. L-Valine + 2-Oxoglutarate <=> 3-Methyl-2-oxobutanoic acid + L-Glutamate (R01214, EC 2.6.1.42). Catalysed by branched-chain amino acid aminotransferase: LDL76_10120, LDL76_13630.
(6) New starting compound: 2-Oxobutanoate => (S)-2-Aceto-2-hydroxybutanoate. Pyruvate + 2-Oxobutanoate <=> (S)-2-Aceto-2-hydroxybutanoate + CO2 (R08648, EC 2.2.1.6). Catalysed by acetolactate synthase I/II/III large subunit: ilvB; acetolactate synthase I/III small subunit: ilvN.
(7) (S)-2-Aceto-2-hydroxybutanoate <=> (R)-3-Hydroxy-3-methyl-2-oxopentanoate (R05069, EC 1.1.1.86). Catalysed by ketol-acid reductoisomerase: ilvC.
(8) (R)-3-Hydroxy-3-methyl-2-oxopentanoate <=> (R)-2,3-Dihydroxy-3-methylpentanoate. (R)-2,3-Dihydroxy-3-methylpentanoate + NADP+ <=> (R)-3-Hydroxy-3-methyl-2-oxopentanoate + NADPH + H+ (R05068, EC 1.1.1.86). Catalysed by ketol-acid reductoisomerase: ilvC.
(9) (R)-2,3-Dihydroxy-3-methylpentanoate => (S)-3-Methyl-2-oxopentanoic acid. (R)-2,3-Dihydroxy-3-methylpentanoate <=> (S)-3-Methyl-2-oxopentanoic acid + H2O (R05070, EC 4.2.1.9). Catalysed by dihydroxy-acid dehydratase: ilvD.
(10) (S)-3-Methyl-2-oxopentanoic acid => L-Isoleucine. L-Isoleucine + 2-Oxoglutarate <=> (S)-3-Methyl-2-oxopentanoic acid + L-Glutamate (R02199, EC 2.6.1.42). Catalysed by branched-chain amino acid aminotransferase: LDL76_10120, LDL76_13630.

## Reaction sequence 2
(1) 3-Methyl-2-oxobutanoic acid + Acetyl-CoA => alpha-Isopropylmalate. alpha-Isopropylmalate + CoA <=> Acetyl-CoA + 3-Methyl-2-oxobutanoic acid + H2O (R01213, EC 2.3.3.13). Catalysed by 2-isopropylmalate synthase: LDL76_16395.
(2) alpha-Isopropylmalate <=> (2R,3S)-3-Isopropylmalate. alpha-Isopropylmalate <=> 2-Isopropylmaleate + H2O (R03968, EC 4.2.1.33). Catalysed by 3-isopropylmalate/(R)-2-methylmalate dehydratase large subunit: leuC (LDL76_16400); 3-isopropylmalate/(R)-2-methylmalate dehydratase small subunit: leuD (LDL76_16405). Then: (2R,3S)-3-Isopropylmalate <=> 2-Isopropylmaleate + H2O (R04001, EC 4.2.1.33). Catalysed by 3-isopropylmalate/(R)-2-methylmalate dehydratase large subunit: leuC; 3-isopropylmalate/(R)-2-methylmalate dehydratase small subunit: leuD.
(3) (2R,3S)-3-Isopropylmalate => 4-Methyl-2-oxopentanoate. (2R,3S)-3-Isopropylmalate + NAD+ <=> (2S)-2-Isopropyl-3-oxosuccinate + NADH + H+ (R04426, EC 1.1.1.85). Catalysed by 3-isopropylmalate dehydrogenase: leuB (LDL76_16410). Then: 4-Methyl-2-oxopentanoate + CO2 <=> (2S)-2-Isopropyl-3-oxosuccinate (R01652). Non-enzymatic.

## Reaction sequence 3 (genes listed for only part of it)
(1) Pyruvate => (R)-2-Methylmalate. Reaction R07399. No gene is listed for this step.
(2) (R)-2-Methylmalate => 2-Methylmaleate. (R)-2-Methylmalate <=> 2-Methylmaleate + H2O (R03896, EC 4.2.1.35). Catalysed by 3-isopropylmalate/(R)-2-methylmalate dehydratase large subunit: leuC; 3-isopropylmalate/(R)-2-methylmalate dehydratase small subunit: leuD.
(3) 2-Methylmaleate => D-erythro-3-Methylmalate. 2-Methylmaleate + H2O <=> D-erythro-3-Methylmalate (R03898, EC 4.2.1.35). Catalysed by 3-isopropylmalate/(R)-2-methylmalate dehydratase large subunit: leuC; 3-isopropylmalate/(R)-2-methylmalate dehydratase small subunit: leuD.
(4) D-erythro-3-Methylmalate => 2-Oxobutanoate. 2-Oxobutanoate + CO2 + NADH + H+ <=> D-erythro-3-Methylmalate + NAD+ (R00994, EC 1.1.1.85). Catalysed by 3-isopropylmalate dehydrogenase: leuB.

## Further reactions
L-Threonine => 2-Oxobutanoate. L-Threonine <=> 2-Oxobutanoate + Ammonia (R00996, EC 4.3.1.19). Catalysed by threonine dehydratase: ilvA (LDL76_16460).
3-Methyl-2-oxobutanoic acid => L-Valine. L-Valine + H2O + NAD+ <=> 3-Methyl-2-oxobutanoic acid + Ammonia + NADH + H+ (R01434, EC 1.4.1.9). Catalysed by leucine dehydrogenase: LDL76_00360.
(S)-3-Methyl-2-oxopentanoic acid => L-Isoleucine. L-Isoleucine + NAD+ + H2O <=> (S)-3-Methyl-2-oxopentanoic acid + Ammonia + NADH + H+ (R02196, EC 1.4.1.9). Catalysed by leucine dehydrogenase: LDL76_00360.
L-Leucine <=> 4-Methyl-2-oxopentanoate. L-Leucine + H2O + NAD+ <=> 4-Methyl-2-oxopentanoate + Ammonia + NADH + H+ (R01088, EC 1.4.1.9). Catalysed by leucine dehydrogenase: LDL76_00360.
L-Leucine <=> 4-Methyl-2-oxopentanoate. L-Leucine + 2-Oxoglutarate <=> 4-Methyl-2-oxopentanoate + L-Glutamate (R01090, EC 2.6.1.42). Catalysed by branched-chain amino acid aminotransferase: LDL76_10120, LDL76_13630.

## Compounds on the reference map, across all species
Pyruvate; Acetyl-CoA; 2-Oxobutanoate; L-Leucine; 3-Methyl-2-oxobutanoic acid; L-Valine; L-Threonine; 4-Methyl-2-oxopentanoate; L-Isoleucine; (S)-3-Methyl-2-oxopentanoic acid; 2-Methylmaleate; alpha-Isopropylmalate; (R)-2-Methylmalate; 2-Isopropylmaleate; 3-Hydroxy-3-methyl-2-oxobutanoic acid; (2S)-2-Isopropyl-3-oxosuccinate; (R)-2,3-Dihydroxy-3-methylbutanoate; (2R,3S)-3-Isopropylmalate; (S)-2-Aceto-2-hydroxybutanoate; (R)-2,3-Dihydroxy-3-methylpentanoate; (S)-2-Acetolactate; D-erythro-3-Methylmalate; (R)-3-Hydroxy-3-methyl-2-oxopentanoate

The pathway described above: Valine, leucine and isoleucine biosynthesis - Salegentibacter mishustinae
KEGG pathway smis00290
Class: Metabolism > Amino acid metabolism

## Modules complete in this genome
Valine/isoleucine biosynthesis, pyruvate => valine / 2-oxobutanoate => isoleucine (M00019)
Isoleucine biosynthesis, threonine => 2-oxobutanoate => isoleucine (M00570)
Leucine biosynthesis, 2-oxoisovalerate => 2-oxoisocaproate (M00432)

## Related pathways
Glycine, serine and threonine metabolism; Valine, leucine and isoleucine degradation; Pyruvate metabolism
